EMBL GEMs Rhizobium lusitanum P1 7: Purine and Pyrimidine Biosynthesis
Organism: Rhizobium lusitanum P1 7
24 reactions and 31 genes.
The model file names no subsystems; reactions are grouped by the subsystem or pathway that their identifiers have in BiGG, VMH, KEGG or MetaCyc, so a group may be only a fragment of its pathway.

1. Adenylosuccinate synthase, EC 6.3.4.4
   L-Aspartate + GTP + IMP -> N6-(1,2-Dicarboxyethyl)-AMP + GDP + 2 H+ + Phosphate  (cytosol)
   Genes: WP_037195250.1

2. Adenylsuccinate lyase, EC 4.3.2.2
   N6-(1,2-Dicarboxyethyl)-AMP <-> AMP + Fumarate  (cytosol)
   Genes: WP_037202348.1

3. Adenylosuccinate lyase, EC 4.3.2.2
   (S)-2-[5-Amino-1-(5-phospho-D-ribosyl)imidazole-4-carboxamido]succinate <-> 5-Amino-1-(5-Phospho-D-ribosyl)imidazole-4-carboxamide + Fumarate  (cytosol)
   Genes: WP_037202348.1

4. Phosphoribosylaminoimidazolecarboxamide formyltransferase, EC 2.1.2.3
   10-Formyltetrahydrofolate + 5-Amino-1-(5-Phospho-D-ribosyl)imidazole-4-carboxamide <-> 5-Formamido-1-(5-phospho-D-ribosyl)imidazole-4-carboxamide + 5,6,7,8-Tetrahydrofolate  (cytosol)
   Genes: WP_037195655.1

5. IMP cyclohydrolase, EC 3.5.4.10
   H2O + IMP <-> 5-Formamido-1-(5-phospho-D-ribosyl)imidazole-4-carboxamide  (cytosol)
   Genes: WP_037195655.1

6. Phosphoribosylglycinamide formyltransferase, EC 2.1.2.2
   10-Formyltetrahydrofolate + N1-(5-Phospho-D-ribosyl)glycinamide <-> N2-Formyl-N1-(5-phospho-D-ribosyl)glycinamide + H+ + 5,6,7,8-Tetrahydrofolate  (cytosol)
   Genes: WP_092572794.1

7. Phosphoribosylformylglycinamidine synthase, EC 6.3.5.3
   ATP + N2-Formyl-N1-(5-phospho-D-ribosyl)glycinamide + L-Glutamine + H2O -> ADP + 2-(Formamido)-N1-(5-phospho-D-ribosyl)acetamidine + L-Glutamate + H+ + Phosphate  (cytosol)
   Genes: WP_092573790.1

8. Phosphoribosylaminoimidazole synthase, EC 6.3.3.1
   ATP + 2-(Formamido)-N1-(5-phospho-D-ribosyl)acetamidine -> ADP + 5-amino-1-(5-phospho-D-ribosyl)imidazole + 2 H+ + Phosphate  (cytosol)
   Genes: WP_037194047.1

9. Phosphoribosylaminoimidazole carboxylase, EC 6.3.4.18
   5-amino-1-(5-phospho-D-ribosyl)imidazole + ATP + Bicarbonate -> 5-phosphoribosyl-5-carboxyaminoimidazole + ADP + H+ + Phosphate  (cytosol)
   Genes: WP_004112720.1 or WP_092573439.1

10. Phosphoribosylaminoimidazole carboxylase (mutase rxn), EC 5.4.99.18
   5-amino-1-(5-phospho-D-ribosyl)imidazole-4-carboxylate <-> 5-phosphoribosyl-5-carboxyaminoimidazole  (cytosol)
   Genes: WP_004112720.1 or WP_037196597.1

11. Aspartate carbamoyltransferase, EC 2.1.3.2
   L-Aspartate + Carbamoyl phosphate -> N-Carbamoyl-L-aspartate + H+ + Phosphate  (cytosol)
   Genes: WP_037194296.1

12. Dihydroorotase, EC 3.5.2.3
   (S)-Dihydroorotate + H2O <-> N-Carbamoyl-L-aspartate + H+  (cytosol)
   Genes: WP_037194294.1 or WP_037198031.1 or WP_037203331.1

13. CTP synthase (glutamine), EC 6.3.4.2
   ATP + L-Glutamine + H2O + UTP -> ADP + CTP + L-Glutamate + 2 H+ + Phosphate  (cytosol)
   Genes: WP_037202202.1

14. Dihydoorotic acid dehydrogenase (quinone8)
   (S)-Dihydroorotate + Ubiquinone-8 -> Orotate + Ubiquinol-8  (cytosol)
   Genes: WP_037203160.1

15. Orotate phosphoribosyltransferase, EC 2.4.2.10
   Orotidine 5'-phosphate + Diphosphate <-> Orotate + 5-Phospho-alpha-D-ribose 1-diphosphate  (cytosol)
   Genes: WP_037203084.1 or WP_092573003.1

16. Glutamine phosphoribosyldiphosphate amidotransferase, EC 2.4.2.14
   L-Glutamine + H2O + 5-Phospho-alpha-D-ribose 1-diphosphate -> L-Glutamate + Diphosphate + 5-Phospho-beta-D-ribosylamine  (cytosol)
   Genes: WP_092572818.1

17. Phosphoribosylglycinamide synthase, EC 6.3.4.13
   ATP + Glycine + 5-Phospho-beta-D-ribosylamine <-> ADP + N1-(5-Phospho-D-ribosyl)glycinamide + H+ + Phosphate  (cytosol)
   Genes: WP_037194047.1 or WP_047640406.1

18. Dihydroorotic acid (menaquinone-8)
   (S)-Dihydroorotate + Menaquinone 8 -> Menaquinol 8 + Orotate  (cytosol)
   Genes: WP_037203160.1 or (WP_037197844.1 and WP_092577099.1)

19. Dihydoorotic acid dehydrogenase  irreversible, EC 1.3.99.11
   (S)-Dihydroorotate + O2 -> Hydrogen peroxide + Orotate  (cytosol)
   Genes: WP_037203160.1 or (WP_037197844.1 and WP_047557701.1)

20. IMP dehydrogenase, EC 1.1.1.205
   H2O + IMP + NAD+ -> H+ + NADH + Xanthosine 5'-phosphate  (cytosol)
   Genes: WP_047561039.1 or WP_092577024.1

21. GMP synthase, EC 6.3.5.2
   ATP + Ammonium + Xanthosine 5'-phosphate -> AMP + GMP + 2 H+ + Diphosphate  (cytosol)
   Genes: WP_092573190.1 or WP_092574477.1 or WP_092574504.1

22. GMP synthase, EC 6.3.5.2
   ATP + L-Glutamine + H2O + Xanthosine 5'-phosphate -> AMP + L-Glutamate + GMP + 2 H+ + Diphosphate  (cytosol)
   Genes: WP_092573190.1 or WP_092574477.1 or WP_092574504.1

23. Orotidine-5'-phosphate decarboxylase, EC 4.1.1.23
   H+ + Orotidine 5'-phosphate -> CO2 + UMP  (cytosol)
   Genes: WP_037197316.1 or WP_037197862.1

24. Phosphoribosylaminoimidazolesuccinocarboxamide synthase, EC 6.3.2.6
   5-amino-1-(5-phospho-D-ribosyl)imidazole-4-carboxylate + L-Aspartate + ATP -> (S)-2-[5-Amino-1-(5-phospho-D-ribosyl)imidazole-4-carboxamido]succinate + ADP + H+ + Phosphate  (cytosol)
   Genes: WP_034504846.1 or WP_092576545.1